Pathway: Aminobenzoate degradation - Nisaea acidiphila
KEGG pathway naci00627
Organism: Nisaea acidiphila (Prokaryotes > Bacteria > Alphaproteobacteria > Nisaea)
Projected from a reference pathway through KEGG orthologs, so not all of it need apply to this organism.
Class: Metabolism > Xenobiotics biodegradation and metabolism

[Reactions]
  Anthranilate => Anthraniloyl-CoA. ATP + Anthranilate + CoA <=> AMP + Diphosphate + Anthraniloyl-CoA (R00982, EC 6.2.1.32). Catalysed by 2-aminobenzoate-CoA ligase: NUH88_16275.
  Anthraniloyl-CoA => 2-Amino-5-oxocyclohex-1-enecarbonyl-CoA. Anthraniloyl-CoA + Oxygen + 2 NADH + 2 H+ <=> 2-Amino-5-oxocyclohex-1-enecarbonyl-CoA + H2O + 2 NAD+ (R03998, EC 1.14.13.40). Catalysed by anthraniloyl-CoA monooxygenase: NUH88_16255.
  Anthraniloyl-CoA => 2-Amino-5-oxocyclohex-1-enecarbonyl-CoA. Anthraniloyl-CoA + Oxygen + 2 NADPH + 2 H+ <=> 2-Amino-5-oxocyclohex-1-enecarbonyl-CoA + H2O + 2 NADP+ (R03999, EC 1.14.13.40). Catalysed by anthraniloyl-CoA monooxygenase: NUH88_16255.
  Benzoyl phosphate => Benzoate. Benzoyl phosphate + H2O <=> Benzoate + Orthophosphate (R01421, EC 3.6.1.7). Catalysed by acylphosphatase: NUH88_04320.
  Benzoate => Benzoyl-CoA. ATP + Benzoate + CoA <=> AMP + Diphosphate + Benzoyl-CoA (R01422, EC 6.2.1.25). Catalysed by benzoate-CoA ligase: NUH88_06790.
  (S)-Mandelate <=> (R)-Mandelate (R03791, EC 5.1.2.2). Catalysed by mandelate racemase: NUH88_08775.
  Phenol => Catechol. Phenol + Oxygen + NADPH + H+ <=> Catechol + NADP+ + H2O (R00815, EC 1.14.13.7). Catalysed by phenol 2-monooxygenase (NADPH): NUH88_05730.
  Phenol => 4-Hydroxybenzoate. 4-Hydroxybenzoate <=> Phenol + CO2 (R01238, EC 4.1.1.61). Catalysed by flavin prenyltransferase: NUH88_15265.
  Crotonoyl-CoA => (S)-3-Hydroxybutanoyl-CoA. (S)-3-Hydroxybutanoyl-CoA <=> Crotonoyl-CoA + H2O (R03026, EC 4.2.1.17). Catalysed by enoyl-CoA hydratase: NUH88_02630, NUH88_10390.
  Benzamide => Benzoate. Benzamide + H2O <=> Benzoate + Ammonia (R05590, EC 3.5.1.4). Catalysed by amidase: NUH88_09410, NUH88_18425.
  2-Pyrone-4,6-dicarboxylate => (1E)-4-Oxobut-1-ene-1,2,4-tricarboxylate. 2-Pyrone-4,6-dicarboxylate + H2O <=> (1E)-4-Oxobut-1-ene-1,2,4-tricarboxylate (R04277, EC 3.1.1.57). Catalysed by 2-pyrone-4,6-dicarboxylate lactonase: NUH88_04090.
  Links 4-Nitrobenzoate and 4-Hydroxylaminobenzoate. 4-Nitrobenzoate + 2 NADPH + 2 H+ <=> 4-Hydroxylaminobenzoate + 2 NADP+ + H2O (R13557, EC 1.7.1.-). Catalysed by 4-nitrobenzoate reductase: NUH88_01025.
